Organism: Durio zibethinus
Source: MapMan bin assignment (PLAZA 5.0)

Genes assigned to this bin (3):
- Duzib093G1390
- Duzib106G1222
- Duzib128G1560

MapMan bin: RNA biosynthesis > transcriptional regulation > transcription factor (S1Fa)
Identifier: 15.5.31
Parent bin: RNA biosynthesis > transcriptional regulation
